Organism: Colocasia esculenta. Proteins placed by automatic annotation (unreviewed entries).

Other members. Genes: Taro_001279 (A0A843T9F8), Taro_052997 (A0A843XLA4)

Pathway: protein neddylation (protein modification) in Colocasia esculenta.
